# RNA biosynthesis > transcriptional activation > MYB superfamily > MYB transcription factor

Organism: Chondrus crispus
Source: MapMan bin assignment (Mercator4 X4, Ensembl Plants 39)

Genes assigned to this bin (6):
- CHC_T00007941001 (hypothetical protein)
- CHC_T00008608001 (MYB-related protein)
- CHC_T00006586001 (hypothetical protein)
- CHC_T00007971001 (hypothetical protein)
- CHC_T00001055001 (hypothetical protein)
- CHC_T00001660001 (hypothetical protein)

Identifier: 15.7.2.1
Parent bin: RNA biosynthesis > transcriptional activation > MYB superfamily
